Galactose metabolism in Halalkalibaculum roseum

Class: Carbohydrate metabolism. Proteins placed by automatic annotation (unreviewed entries).

Member: UDP-glucose 4-epimerase (EC 5.1.3.2). Genes: galE (G3570_06685, A0A6M1STQ9)
  UDP-alpha-D-glucose = UDP-alpha-D-galactose [RHEA:22168]
